Pathway: Amino sugar and nucleotide sugar metabolism - Pantoea eucrina
KEGG pathway per00520
Organism: Pantoea eucrina (Prokaryotes > Bacteria > Enterobacteria > Pantoea)
The steps and any description are KEGG's general ones. This genome's genes are matched to them by orthology.
Class: Metabolism > Glycan biosynthesis and metabolism

## UDP-MurNAc biosynthesis, Fru-6P => UDP-MurNAc (module M00995, complete in this genome)
1. D-Fructose 6-phosphate => D-Glucosamine 6-phosphate. L-Glutamine + D-Fructose 6-phosphate <=> L-Glutamate + D-Glucosamine 6-phosphate (R00768, EC 2.6.1.16). Catalysed by glutamine---fructose-6-phosphate transaminase (isomerizing): glmS (LAC65_16030).
2. D-Glucosamine 6-phosphate <=> alpha-D-Glucosamine 1-phosphate. alpha-D-Glucosamine 1-phosphate <=> D-Glucosamine 6-phosphate (R02060, EC 5.4.2.10). Catalysed by phosphoglucosamine mutase: glmM (LAC65_01725).
3. alpha-D-Glucosamine 1-phosphate => N-Acetyl-alpha-D-glucosamine 1-phosphate. Acetyl-CoA + alpha-D-Glucosamine 1-phosphate <=> CoA + N-Acetyl-alpha-D-glucosamine 1-phosphate (R05332, EC 2.3.1.157). Catalysed by bifunctional UDP-N-acetylglucosamine pyrophosphorylase / glucosamine-1-phosphate N-acetyltransferase: glmU (LAC65_16025).
4. N-Acetyl-alpha-D-glucosamine 1-phosphate => UDP-N-acetyl-alpha-D-glucosamine. UTP + N-Acetyl-alpha-D-glucosamine 1-phosphate <=> Diphosphate + UDP-N-acetyl-alpha-D-glucosamine (R00416, EC 2.7.7.23). Catalysed by bifunctional UDP-N-acetylglucosamine pyrophosphorylase / glucosamine-1-phosphate N-acetyltransferase: glmU.
5. UDP-N-acetyl-alpha-D-glucosamine => UDP-N-acetyl-3-(1-carboxyvinyl)-D-glucosamine. Phosphoenolpyruvate + UDP-N-acetyl-alpha-D-glucosamine <=> UDP-N-acetyl-3-(1-carboxyvinyl)-D-glucosamine + Orthophosphate (R00660, EC 2.5.1.7). Catalysed by UDP-N-acetylglucosamine 1-carboxyvinyltransferase: murA (LAC65_01655).
6. UDP-N-acetyl-3-(1-carboxyvinyl)-D-glucosamine => UDP-N-acetylmuramate. UDP-N-acetylmuramate + NAD+ <=> UDP-N-acetyl-3-(1-carboxyvinyl)-D-glucosamine + NADH + H+ (R03191, EC 1.3.1.98). Catalysed by UDP-N-acetylmuramate dehydrogenase: murB (LAC65_00700). Alternatively: UDP-N-acetylmuramate + NADP+ <=> UDP-N-acetyl-3-(1-carboxyvinyl)-D-glucosamine + NADPH + H+ (R03192, EC 1.3.1.98). Catalysed by UDP-N-acetylmuramate dehydrogenase: murB.

## UDP-Glc biosynthesis, Glc => UDP-Glc (module M00549, complete in this genome)
1. alpha-D-Glucose => alpha-D-Glucose 6-phosphate. ATP + alpha-D-Glucose <=> ADP + alpha-D-Glucose 6-phosphate (R01786, EC 2.7.1.2). Catalysed by glucokinase: glk (LAC65_11380).
2. alpha-D-Glucose 6-phosphate <=> D-Glucose 1-phosphate. D-Glucose 1-phosphate <=> alpha-D-Glucose 6-phosphate (R00959, EC 5.4.2.2). Catalysed by phosphoglucomutase: pgm (LAC65_04525).
3. D-Glucose 1-phosphate <=> UDP-glucose. UTP + D-Glucose 1-phosphate <=> Diphosphate + UDP-glucose (R00289, EC 2.7.7.9). Catalysed by UTP--glucose-1-phosphate uridylyltransferase: galU (LAC65_08275), galF (LAC65_09940).

## UDP-Gal biosynthesis, Gal => UDP-Gal (module M00554, complete in this genome)
1. alpha-D-Galactose => alpha-D-Galactose 1-phosphate. ATP + alpha-D-Galactose <=> ADP + alpha-D-Galactose 1-phosphate (R01092, EC 2.7.1.6). Catalysed by galactokinase: galK (LAC65_04755).
2. alpha-D-Galactose 1-phosphate <=> UDP-alpha-D-galactose. UDP-glucose + alpha-D-Galactose 1-phosphate <=> D-Glucose 1-phosphate + UDP-alpha-D-galactose (R00955, EC 2.7.7.12). Catalysed by UDPglucose--hexose-1-phosphate uridylyltransferase: galT (LAC65_04760).

## UDP-GlcA/GalA biosynthesis, UDP-Glc => UDP-GlcA => UDP-GalA (module M00999, complete in this genome)
1. UDP-glucose => UDP-glucuronate. UDP-glucose + H2O + 2 NAD+ <=> UDP-glucuronate + 2 NADH + 2 H+ (R00286, EC 1.1.1.22). Catalysed by UDPglucose 6-dehydrogenase: LAC65_08270.
2. UDP-glucuronate <=> UDP-D-galacturonate (R01385, EC 5.1.3.6). Catalysed by UDP-glucuronate 4-epimerase: LAC65_08265.

## Further reactions
- 1,6-Anhydro-N-acetyl-beta-muramate => N-Acetylmuramic acid 6-phosphate. ATP + 1,6-Anhydro-N-acetyl-beta-muramate + H2O <=> ADP + N-Acetylmuramic acid 6-phosphate (R12755, EC 2.7.1.170). Catalysed by anhydro-N-acetylmuramic acid kinase: anmK (LAC65_06980).
- D-Fructose 6-phosphate <=> D-Mannose 6-phosphate. D-Mannose 6-phosphate <=> D-Fructose 6-phosphate (R00772, EC 5.3.1.8). Catalysed by mannose-6-phosphate isomerase: manA (LAC65_07145).
- UDP-glucose <=> UDP-alpha-D-galactose (R00291, EC 5.1.3.2). Catalysed by UDP-glucose 4-epimerase: galE (LAC65_09935).
- D-Glucosamine 6-phosphate => D-Fructose 6-phosphate. D-Glucosamine 6-phosphate + H2O <=> D-Fructose 6-phosphate + Ammonia (R00765, EC 3.5.99.6). Catalysed by glucosamine-6-phosphate deaminase: nagB (LAC65_04480).
- UDP-N-acetyl-alpha-D-glucosamine <=> UDP-N-acetyl-D-mannosamine (R00420, EC 5.1.3.14). Catalysed by UDP-N-acetylglucosamine 2-epimerase (non-hydrolysing): wecB (LAC65_00385).
- N-Acetyl-D-glucosamine 6-phosphate => D-Glucosamine 6-phosphate. N-Acetyl-D-glucosamine 6-phosphate + H2O <=> D-Glucosamine 6-phosphate + Acetate (R02059, EC 3.5.1.25). Catalysed by N-acetylglucosamine-6-phosphate deacetylase: nagA (LAC65_04475).
- N-Acetyl-D-glucosamine => N-Acetyl-D-glucosamine 6-phosphate. Protein N(pi)-phospho-L-histidine + N-Acetyl-D-glucosamine <=> Protein histidine + N-Acetyl-D-glucosamine 6-phosphate (R05199, EC 2.7.1.193). Catalysed by sugar PTS system EIIA component: crr (LAC65_11515); N-acetylglucosamine PTS system EIICBA or EIICB component: nagE (LAC65_04485).
- Chitobiose => N-Acetyl-D-glucosamine. Chitobiose + H2O <=> 2 N-Acetyl-D-glucosamine (R00022, EC 3.2.1.52). Catalysed by beta-N-acetylhexosaminidase: nagZ (LAC65_06200).
- N-Acetylmuramic acid 6-phosphate <=> N-Acetyl-D-glucosamine 6-phosphate. (R)-Lactate + N-Acetyl-D-glucosamine 6-phosphate <=> N-Acetylmuramic acid 6-phosphate + H2O (R08555, EC 4.2.1.126). Catalysed by N-acetylmuramic acid 6-phosphate etherase: murQ (LAC65_01315).
- N-Acetylmuramate => N-Acetylmuramic acid 6-phosphate. N-Acetylmuramate + Protein N(pi)-phospho-L-histidine <=> N-Acetylmuramic acid 6-phosphate + Protein histidine (R08559, EC 2.7.1.192). Catalysed by sugar PTS system EIIA component: crr; N-acetylmuramic acid PTS system EIICB component: murP (LAC65_01320).
- alpha-D-Glucose 6-phosphate <=> beta-D-Fructose 6-phosphate (R02740, EC 5.3.1.9). Catalysed by glucose-6-phosphate isomerase: pgi (LAC65_00915).
- alpha-D-Glucose 6-phosphate <=> D-Fructose 6-phosphate (R13199, EC 5.3.1.9). Catalysed by glucose-6-phosphate isomerase: pgi.
- D-Glucose 1-phosphate <=> ADP-glucose. ATP + D-Glucose 1-phosphate <=> Diphosphate + ADP-glucose (R00948, EC 2.7.7.27). Catalysed by glucose-1-phosphate adenylyltransferase: glgC (LAC65_00950).
- D-Glucose 1-phosphate => dTDP-glucose. dTTP + D-Glucose 1-phosphate <=> Diphosphate + dTDP-glucose (R02328, EC 2.7.7.24). Catalysed by glucose-1-phosphate thymidylyltransferase: rfbA (LAC65_00400), rfbA (LAC65_09920).
- D-Mannose => D-Mannose 6-phosphate. Protein N(pi)-phospho-L-histidine + D-Mannose <=> Protein histidine + D-Mannose 6-phosphate (R02630, EC 2.7.1.191). Catalysed by mannose PTS system EIIAB component: manX (LAC65_08520); mannose PTS system EIIC component: LAC65_08525; mannose PTS system EIID component: LAC65_08530.
- D-Fructose => D-Fructose 6-phosphate. ATP + D-Fructose <=> ADP + D-Fructose 6-phosphate (R00760, EC 2.7.1.4). Catalysed by fructokinase: mak (LAC65_03600), LAC65_16455.
- D-Glucose => alpha-D-Glucose 6-phosphate. Protein N(pi)-phospho-L-histidine + D-Glucose <=> Protein histidine + alpha-D-Glucose 6-phosphate (R02738, EC 2.7.1.199). Catalysed by sugar PTS system EIIA component: crr; glucose PTS system EIICB or EIICBA component: ptsG (LAC65_06175).

## Modules complete in this genome
- UDP-Glc biosynthesis, Glc => UDP-Glc (M00549)
- UDP-Gal biosynthesis, Gal => UDP-Gal (M00554)
- UDP-GlcNAc biosynthesis, prokaryotes, Fru-6P => UDP-GlcNAc (M00909)
- UDP-MurNAc biosynthesis, Fru-6P => UDP-MurNAc (M00995)
- UDP-GlcA/GalA biosynthesis, UDP-Glc => UDP-GlcA => UDP-GalA (M00999)
- UDP-Galf biosynthesis, UDP-Glc => UDP-Galf (M01004)
